# One carbon pool by folate - Arcanobacterium buesumense
KEGG pathway arca00670
Organism: Arcanobacterium buesumense (Prokaryotes > Bacteria > Actinomycetota > Arcanobacterium)
Derived from the reference map by orthology, which does not show that the pathway is active here.
Class: Metabolism > Metabolism of cofactors and vitamins

## C1-unit interconversion, prokaryotes (module M00140, complete in this genome)
Step 1: Tetrahydrofolate <=> 5,10-Methylenetetrahydrofolate. 5,10-Methylenetetrahydrofolate + Glycine + H2O <=> Tetrahydrofolate + L-Serine (R00945, EC 2.1.2.1). Catalysed by glycine hydroxymethyltransferase: HC352_06585.
Step 2: 5,10-Methylenetetrahydrofolate <=> 5,10-Methenyltetrahydrofolate. 5,10-Methylenetetrahydrofolate + NADP+ <=> 5,10-Methenyltetrahydrofolate + NADPH (R01220, EC 1.5.1.5). Catalysed by methylenetetrahydrofolate dehydrogenase (NADP+) / methenyltetrahydrofolate cyclohydrolase: HC352_06580.
Step 3: 5,10-Methenyltetrahydrofolate <=> 10-Formyltetrahydrofolate. 5,10-Methenyltetrahydrofolate + H2O <=> 10-Formyltetrahydrofolate + H+ (R01655, EC 3.5.4.9). Catalysed by methylenetetrahydrofolate dehydrogenase (NADP+) / methenyltetrahydrofolate cyclohydrolase: HC352_06580.
Step 4: 10-Formyltetrahydrofolate <=> Tetrahydrofolate. Tetrahydrofolate + Formate + ATP <=> ADP + Orthophosphate + 10-Formyltetrahydrofolate (R00943, EC 6.3.4.3). Catalysed by formate--tetrahydrofolate ligase: HC352_03765.

## Further reactions
* L-Methionine => S-Adenosyl-L-methionine. Orthophosphate + Diphosphate + S-Adenosyl-L-methionine <=> ATP + L-Methionine + H2O (R00177, EC 2.5.1.6). Catalysed by S-adenosylmethionine synthetase: HC352_04070.
* 5,10-Methylenetetrahydrofolate <=> Dihydrofolate. dUMP + 5,10-Methylenetetrahydrofolate <=> Dihydrofolate + dTMP (R02101, EC 2.1.1.45). Catalysed by thymidylate synthase: HC352_02100.
* Dihydrofolate <=> Tetrahydrofolate. Tetrahydrofolate + NAD+ <=> Dihydrofolate + NADH + H+ (R00936, EC 1.5.1.3). Catalysed by dihydrofolate reductase: HC352_02095.
* Dihydrofolate <=> Tetrahydrofolate. Tetrahydrofolate + NADP+ <=> Dihydrofolate + NADPH + H+ (R00939, EC 1.5.1.3). Catalysed by dihydrofolate reductase: HC352_02095.
* Folinic acid => 5,10-Methenyltetrahydrofolate. ATP + Folinic acid + H+ <=> ADP + Orthophosphate + 5,10-Methenyltetrahydrofolate (R02301, EC 6.3.3.2). Catalysed by 5-formyltetrahydrofolate cyclo-ligase: HC352_07920.
* 5,10-Methenyltetrahydrofolate => Tetrahydrofolate. 5'-Phosphoribosylglycinamide + 5,10-Methenyltetrahydrofolate + H2O <=> 5'-Phosphoribosyl-N-formylglycinamide + Tetrahydrofolate (R04326, EC 2.1.2.2). Catalysed by phosphoribosylglycinamide formyltransferase 1: HC352_03740.
* 10-Formyltetrahydrofolate => Tetrahydrofolate. 10-Formyltetrahydrofolate + H2O <=> Formate + Tetrahydrofolate (R00944, EC 3.5.1.10). Catalysed by formyltetrahydrofolate deformylase: purU (HC352_06590).
* 10-Formyltetrahydrofolate <=> Tetrahydrofolate. 10-Formyltetrahydrofolate + 5'-Phosphoribosylglycinamide <=> Tetrahydrofolate + 5'-Phosphoribosyl-N-formylglycinamide (R04325, EC 2.1.2.2). Catalysed by phosphoribosylglycinamide formyltransferase 1: HC352_03740.
* 10-Formyltetrahydrofolate <=> Tetrahydrofolate. 10-Formyltetrahydrofolate + 1-(5'-Phosphoribosyl)-5-amino-4-imidazolecarboxamide <=> Tetrahydrofolate + 1-(5'-Phosphoribosyl)-5-formamido-4-imidazolecarboxamide (R04560, EC 2.1.2.3). Catalysed by phosphoribosylaminoimidazolecarboxamide formyltransferase / IMP cyclohydrolase: HC352_03750.
* Folate => Tetrahydrofolate. Tetrahydrofolate + 2 NAD+ <=> Folate + 2 NADH + 2 H+ (R00937, EC 1.5.1.3). Catalysed by dihydrofolate reductase: HC352_02095.
* Folate => Tetrahydrofolate. Tetrahydrofolate + 2 NADP+ <=> Folate + 2 NADPH + 2 H+ (R00940, EC 1.5.1.3). Catalysed by dihydrofolate reductase: HC352_02095.
* Folate <=> Dihydrofolate. Dihydrofolate + NAD+ <=> Folate + NADH + H+ (R02235, EC 1.5.1.3). Catalysed by dihydrofolate reductase: HC352_02095.
* Folate <=> Dihydrofolate. Dihydrofolate + NADP+ <=> Folate + NADPH + H+ (R02236, EC 1.5.1.3). Catalysed by dihydrofolate reductase: HC352_02095.

## Other genes on the map
* lpdA (HC352_03525): dihydrolipoyl dehydrogenase [K00382; EC 1.8.1.4]

## Modules complete in this genome
* C1-unit interconversion, prokaryotes (M00140)
